Chitin degradation in Citrobacter arsenatis

Class: Glycan degradation. Proteins placed by automatic annotation (unreviewed entries).

Member: chitin disaccharide deacetylase (EC 3.5.1.105). Genes: chbG (E1B03_11845, A0A4V1AA46)
  N,N'-diacetylchitobiose + H2O = N-acetyl-beta-D-glucosaminyl-(1->4)-D-glucosamine + acetate [RHEA:27469]
  diacetylchitobiose-6'-phosphate + H2O = N'-monoacetylchitobiose-6'-phosphate + acetate [RHEA:35083]
